Lysine biosynthesis in Candidatus Roseilinea

Genome GCA_025998955.1 (Chloroflexota); 7 of 12 orthologous groups present.

- MetL1, Aspartate kinase (COG0527; EC 2.7.2.4): KatS3mg053_1573 (BCX03635.1, 478 aa)
- Asd, Aspartate-semialdehyde dehydrogenase (COG0136; EC 1.2.1.11): KatS3mg053_0352 (BCX02414.1, 363 aa)
- DapA, 4-hydroxy-tetrahydrodipicolinate synthase (COG0329; EC 4.3.3.7): KatS3mg053_0263 (BCX02325.1, 302 aa), KatS3mg053_1764 (BCX03826.1, 301 aa), KatS3mg053_3725 (BCX05787.1, 308 aa)
- AbgB, N-acetyldiaminopimelate deacetylase (COG1473; EC 3.5.1.47): KatS3mg053_0195 (BCX02257.1, 398 aa), KatS3mg053_2073 (BCX04135.1, 395 aa)
- LysA, Diaminopimelate decarboxylase (COG0019; EC 4.1.1.20): KatS3mg053_0482 (BCX02544.1, 415 aa), KatS3mg053_2606 (BCX04668.1, 429 aa)
- ARO8, 2-aminoadipate aminotransferase (COG1167; EC 2.6.1.39): KatS3mg053_2211 (BCX04273.1, 410 aa), KatS3mg053_2643 (BCX04705.1, 389 aa)
- LysX, LysW-2-aminoadipate ligase (COG0189; EC 6.3.2.43): KatS3mg053_0047 (BCX02109.1, 300 aa), KatS3mg053_1097 (BCX03159.1, 291 aa), KatS3mg053_1492 (BCX03554.1, 307 aa)
Not found in this genome: DapB (COG0289), DapD (COG2171), DapF (COG0253), Lys2b (COG3320), Saccharopine reductase (COG1748)
